Organism: Punica granatum
Source: MapMan bin assignment (PLAZA 5.0)

Genes assigned to this bin (3):
- PGR004G2182
- PGR044G0573
- PGR083G1685

MapMan bin: Cell cycle organisation > cytokinesis > preprophase microtubule organization > TON1-TRM-PP2A (TTP) preprophase band formation complex > component TRM
Identifier: 13.4.1.2.2
Parent bin: Cell cycle organisation > cytokinesis > preprophase microtubule organization > TON1-TRM-PP2A (TTP) preprophase band formation complex
